MapMan bin: RNA processing > mRNA silencing > miRNA pathway > RNA-induced silencing complex (RISC) assembly and export > miRNA recruiting factor (AGO1/AGO10)
Species: Physcomitrium patens
Database: MapMan bin assignment (MapMan store resource 542)
Identifier: 16.5.2.2.1
Parent bin: RNA processing > mRNA silencing > miRNA pathway > RNA-induced silencing complex (RISC) assembly and export

Genes assigned to this bin (3):
- pp3c17_16550v3.1
- pp3c1_35770v3.1
- pp3c2_4060v3.1
